MapMan bin: Cytoskeleton > microtubular network > Kinesin microtubule-based motor protein activities > Kinesin-12 motor protein
Species: Ostreococcus lucimarinus
Database: MapMan bin assignment (Mercator4 X4, Ensembl Plants 39)
Identifier: 20.1.3.10
Parent bin: Cytoskeleton > microtubular network > Kinesin microtubule-based motor protein activities

Genes assigned to this bin (1):
- OSTLU_4231 (hypothetical protein)
